Organism: Anthoceros agrestis
Source: MapMan bin assignment (PLAZA 5.0)

Genes assigned to this bin (4):
AagrBONN_evm.TU.Sc2ySwM_344.4300, AagrBONN_evm.TU.Sc2ySwM_344.986, AagrBONN_evm.TU.Sc2ySwM_344.990, AagrBONN_evm.TU.Sc2ySwM_228.4459

MapMan bin: Protein biosynthesis > ribosome biogenesis > large ribosomal subunit (LSU) > LSU proteome > component RPL23a
Identifier: 17.1.2.1.24
Parent bin: Protein biosynthesis > ribosome biogenesis > large ribosomal subunit (LSU) > LSU proteome
